A KEGG organism pathway
Organism: Phaeodactylum tricornutum (Eukaryotes > Protists > Stramenopiles > Diatoms)
Genes are placed on KEGG's reference pathway by orthology. The organism may not use every step.

Reaction sequence 1 (genes listed for only part of it):
Step 1: D-Galactose => alpha-D-Galactose. Reaction R10619. No gene is listed for this step.
Step 2: alpha-D-Galactose => alpha-D-Galactose 1-phosphate. ATP + alpha-D-Galactose <=> ADP + alpha-D-Galactose 1-phosphate (R01092, EC 2.7.1.6). Catalysed by galactokinase: GALK1 (PHATRDRAFT_3369).
Step 3: alpha-D-Galactose 1-phosphate + UDP-glucose <=> UDP-alpha-D-galactose + D-Glucose 1-phosphate. Reaction R00955. No gene is listed for this step.
Step 4: UDP-alpha-D-galactose <=> UDP-glucose. UDP-glucose <=> UDP-alpha-D-galactose (R00291, EC 5.1.3.2). Catalysed by UDP-glucose 4-epimerase: PHATRDRAFT_27190, GALE1 (PHATR_46785).

Further reactions:
D-Tagatose 6-phosphate <=> D-Tagatose 1,6-bisphosphate. D-Tagatose 6-phosphate + ATP <=> D-Tagatose 1,6-bisphosphate + ADP (R03236, EC 2.7.1.11). Catalysed by 6-phosphofructokinase 1: PFK1 (PHATRDRAFT_47690), PFK_2 (PHATRDRAFT_50424), PFK_1 (PHATRDRAFT_51286).
D-Tagatose 6-phosphate <=> D-Tagatose 1,6-bisphosphate. CTP + D-Tagatose 6-phosphate <=> CDP + D-Tagatose 1,6-bisphosphate (R03237, EC 2.7.1.11). Catalysed by 6-phosphofructokinase 1: PFK1, PFK_2, PFK_1.
D-Tagatose 6-phosphate <=> D-Tagatose 1,6-bisphosphate. UTP + D-Tagatose 6-phosphate <=> UDP + D-Tagatose 1,6-bisphosphate (R03238, EC 2.7.1.11). Catalysed by 6-phosphofructokinase 1: PFK1, PFK_2, PFK_1.
D-Tagatose 6-phosphate <=> D-Tagatose 1,6-bisphosphate. ITP + D-Tagatose 6-phosphate <=> IDP + D-Tagatose 1,6-bisphosphate (R03239, EC 2.7.1.11). Catalysed by 6-phosphofructokinase 1: PFK1, PFK_2, PFK_1.
alpha-D-Galactose 1-phosphate <=> UDP-alpha-D-galactose. UTP + alpha-D-Galactose 1-phosphate <=> Diphosphate + UDP-alpha-D-galactose (R00502, EC 2.7.7.64). Catalysed by UDP-sugar pyrophosphorylase: PHATRDRAFT_23639, PHATRDRAFT_54493.
alpha-D-Glucose <=> alpha-D-Glucose 6-phosphate. ATP + alpha-D-Glucose <=> ADP + alpha-D-Glucose 6-phosphate (R01786, EC 2.7.1.2). Catalysed by glucokinase: PHATRDRAFT_48774.
D-Glucose 1-phosphate <=> UDP-glucose. UTP + D-Glucose 1-phosphate <=> Diphosphate + UDP-glucose (R00289, EC 2.7.7.64). Catalysed by UDP-sugar pyrophosphorylase: PHATRDRAFT_23639, PHATRDRAFT_54493.
D-Glucose 1-phosphate <=> alpha-D-Glucose 6-phosphate (R00959, EC 5.4.2.2). Catalysed by phosphoglucomutase: PGM_2 (PHATRDRAFT_50118), UGP/PGM (PHATRDRAFT_50444), PGM_1 (PHATRDRAFT_50718).

The pathway described above: Galactose metabolism - Phaeodactylum tricornutum
KEGG pathway pti00052
Class: Metabolism > Carbohydrate metabolism
